Cholesterol biosynthesis in Elaeophora elaphi

Class: Steroid biosynthesis. Proteins placed by automatic annotation (unreviewed entries).

Member: diphosphomevalonate decarboxylase (EC 4.1.1.33). Genes: A0A0R3RWP2
  (R)-5-diphosphomevalonate + ATP = isopentenyl diphosphate + ADP + CO2 + phosphate [RHEA:23732]
